Staphylococcus xylosus TCD16
============================

Carbohydrate-active enzymes of this genome, by CAZy family (locus or protein name [GenBank protein]).
Taxonomy ID: 1288
Lineage: cellular organisms; Bacteria; Bacillati; Bacillota; Bacilli; Caryophanales; Staphylococcaceae; Staphylococcus
Glycoside Hydrolases (GH) in 19 proteins; GlycosylTransferases (GT) in 26 proteins; Carbohydrate Esterases (CE) in 3 proteins; Carbohydrate-Binding Modules (CBM) in 5 proteins

GH1
  ND659_02490 [USC86339.1]
  ND659_00225 (AscB) [USC85914.1]
GH2
  ND659_02080 (UidA) [USC86261.1]
  ND659_00325 [USC85934.1]
GH3
  ND659_02085 [USC86262.1]
GH4
  ND659_12240 [USC85789.1]
GH13
  ND659_06585 [USC84729.1]
  ND659_11625 (TreC) [USC85673.1]
GH25
  ND659_12200 [USC85781.1]
GH32
  ND659_04285 [USC86665.1]
GH73
  ND659_03075 [USC86444.1]
  ND659_08820 [USC85159.1]
  ND659_05300 [USC86816.1]
GH170
  ND659_03030 [USC86437.1]
GHnc
  ND659_00525 [USC85970.1]
  ND659_01620 [USC86175.1]
  ND659_00530 [USC85971.1]
  ND659_02420 [USC86325.1]
  ND659_04030 [USC86623.1]
GT1
  ND659_00095 [USC85890.1]
GT2
  ND659_00455 (IcaA) [USC85957.1]
  ND659_12585 [USC85852.1]
  ND659_08310 [USC85059.1]
  ND659_10050 [USC85394.1]
  ND659_01085 [USC86075.1]
  ND659_01810 [USC86209.1]
  ND659_12575 [USC85850.1]
  ND659_00405 [USC85948.1]
  ND659_10375 [USC85459.1]
  ND659_05200 [USC86798.1]
  ND659_00185 [USC85906.1]
GT4
  ND659_06790 (BshA) [USC84767.1]
  ND659_11100 (fragment) [USC87134.1]
  ND659_02755 [USC86387.1]
  ND659_07270 (fragment) [USC84861.1]
GT26
  ND659_10395 [USC85463.1]
GT28
  ND659_06965 [USC84801.1]
  ND659_08955 [USC85183.1]
GT51
  ND659_04720 (SgtB) [USC86742.1]
  ND659_05500 [USC86852.1]
  ND659_06830 [USC84775.1]
GT119
  ND659_04085 [USC86632.1]
  ND659_05020 [USC86771.1]
  ND659_08500 [USC85096.1]
  ND659_12380 [USC85817.1]
CE4
  ND659_00450 (IcaB) [USC85956.1]
CE9
  ND659_10065 (NagA) [USC85397.1]
CEnc
  ND659_11040 [USC85585.1]
CBM50
  ND659_06690 [USC84748.1]
CBM50+CBM50
  ND659_09795 [USC85344.1]
  ND659_10270 [USC85438.1]
CBM50+CBM50+CBM50
  ND659_11680 [USC85683.1]
  ND659_12155 [USC85772.1]